L-phenylalanine degradation in Marnyiella aurantia

Class: Amino-acid degradation. Proteins placed by automatic annotation (unreviewed entries).

Other members. Genes: fahA (H2507_01265, A0A7D7QWG8)
